A KEGG organism pathway
Organism: Trichophyton benhamiae (Eukaryotes > Fungi > Ascomycetes > Eurotiomycetes)
Genes are placed on KEGG's reference pathway by orthology. The organism may not use every step.

Reaction sequence 1
1. 1-Phosphatidyl-D-myo-inositol => (GlcNAc)1 (Ino-P)1. UDP-N-acetyl-D-glucosamine + 1-Phosphatidyl-D-myo-inositol <=> UDP + G00143 (R05916, EC 2.4.1.198). Catalysed by phosphatidylinositol N-acetylglucosaminyltransferase subunit A: ARB_02236; phosphatidylinositol N-acetylglucosaminyltransferase subunit C: ARB_07374; phosphatidylinositol N-acetylglucosaminyltransferase subunit Q: gpi1 (ARB_01206); phosphatidylinositol N-acetylglucosaminyltransferase subunit P: ARB_00863.
2. (GlcNAc)1 (Ino-P)1 => (GlcN)1 (Ino-P)1. G00143 + H2O <=> G00144 + Acetate (R05917, EC 3.5.1.89). Catalysed by N-acetylglucosaminylphosphatidylinositol deacetylase: ARB_03399.
3. (GlcN)1 (Ino-P)1 => (GlcN)1 (Ino(acyl)-P)1. G00144 + Palmitoyl-CoA <=> G00145 + CoA (R05918, EC 2.3.-.-). Catalysed by glucosaminylphosphatidylinositol acyltransferase: ARB_01890.
4. (GlcN)1 (Ino(acyl)-P)1 => (GlcN)1 (Ino(acyl)-P)1 (Man)1. Dolichyl phosphate D-mannose + G00145 <=> Dolichyl phosphate + G00146 (R05919, EC 2.4.1.-). Catalysed by GPI mannosyltransferase 1 subunit M: ARB_06254.
5. (GlcN)1 (Ino(acyl)-P)1 (Man)1 <=> (GlcN)1 (Ino(acyl)-P)1 (Man)2. G00146 + Dolichyl phosphate D-mannose <=> G13128 + Dolichyl phosphate (R12350, EC 2.4.1.-). Catalysed by GPI mannosyltransferase 2: ARB_02314.
6. (GlcN)1 (Ino(acyl)-P)1 (Man)2 <=> (GlcN)1 (Ino(acyl)-P)1 (Man)2 (EtN)1 (P)1. G13128 + Phosphatidylethanolamine <=> G00148 + 1,2-Diacyl-sn-glycerol (R12351, EC 2.7.-.-). Catalysed by GPI ethanolamine phosphate transferase 1: ARB_03539, ARB_06929.
7. (GlcN)1 (Ino(acyl)-P)1 (Man)2 (EtN)1 (P)1 => (GlcN)1 (Ino(acyl)-P)1 (Man)3 (EtN)1 (P)1. Dolichyl phosphate D-mannose + G00148 <=> Dolichyl phosphate + G00149 (R05922, EC 2.4.1.-). Catalysed by GPI mannosyltransferase 3: ARB_01413.
8. (GlcN)1 (Ino(acyl)-P)1 (Man)3 (EtN)1 (P)1 => (GlcN)1 (Ino(acyl)-P)1 (Man)3 (EtN)2 (P)2. Phosphatidylethanolamine + G00149 <=> 1,2-Diacyl-sn-glycerol + G13044 (R08107, EC 2.7.-.-). Catalysed by GPI ethanolamine phosphate transferase 2/3 subunit F: ARB_06381; GPI ethanolamine phosphate transferase 3 subunit O: ARB_07566.
9. (GlcN)1 (Ino(acyl)-P)1 (Man)3 (EtN)2 (P)2 => (GlcN)1 (Ino(acyl)-P)1 (Man)3 (EtN)3 (P)3. Phosphatidylethanolamine + G13044 <=> 1,2-Diacyl-sn-glycerol + G13152 (R12702, EC 2.7.-.-). Catalysed by GPI ethanolamine phosphate transferase 2/3 subunit F: ARB_06381; ethanolamine phosphate transferase 2 subunit G: ARB_04277.

Reaction sequence 2 (genes listed for only part of it)
1. C22970 => C22971. C22970 + H2O <=> C22971 + Hexadecanoic acid (R13398, EC 3.-.-.-). Catalysed by GPI inositol-deacylase: ARB_04733.
2. C22971 => C22963. C22971 + H2O <=> C22963 + Ethanolamine phosphate (R13399, EC 3.1.-.-). Catalysed by ethanolamine phosphate phosphodiesterase: ARB_00533.
3. C22963 => C22964. C22963 + H2O <=> C22964 + Unsaturated fatty acid (R13394, EC 3.1.1.-). Catalysed by post-GPI attachment to proteins factor 3: ARB_05429.
4. C22964 => C22965. Reaction R13396. No gene is listed for this step.

Further reactions
- Dolichyl phosphate D-mannose + (GlcN)1 (Ino(acyl)-P)1 (Man)3 (EtN)1 (P)1 => (GlcN)1 (Ino(acyl)-P)1 (Man)4 (EtN)1 (P)1. Dolichyl phosphate D-mannose + G00149 <=> Dolichyl phosphate + G00140 (R07129, EC 2.4.1.-). Catalysed by GPI mannosyltransferase 4: ARB_06764.
- (GlcN)1 (Ino(acyl)-P)1 (Man)4 (EtN)1 (P)1 + Phosphatidylethanolamine => (GlcN)1 (Ino(acyl)-P)1 (Man)4 (EtN)2 (P)2. Phosphatidylethanolamine + G00140 <=> 1,2-Diacyl-sn-glycerol + G00141 (R05923, EC 2.7.-.-). Catalysed by GPI ethanolamine phosphate transferase 2/3 subunit F: ARB_06381; GPI ethanolamine phosphate transferase 3 subunit O: ARB_07566.
- (GlcN)1 (Ino(acyl)-P)1 (Man)4 (EtN)2 (P)2 + Phosphatidylethanolamine => (GlcN)1 (Ino(acyl)-P)1 (Man)4 (EtN)3 (P)3. Phosphatidylethanolamine + G00141 <=> 1,2-Diacyl-sn-glycerol + G00151 (R05924, EC 2.7.-.-). Catalysed by GPI ethanolamine phosphate transferase 2/3 subunit F: ARB_06381; ethanolamine phosphate transferase 2 subunit G: ARB_04277.
- C22972 => Hexadecanoic acid + C22966. C22972 + H2O <=> C22966 + Hexadecanoic acid (R12687, EC 3.-.-.-). Catalysed by GPI inositol-deacylase: ARB_04733.

Other genes on the map
- ARB_07514: hypothetical protein [K05289]
- ARB_00043: hypothetical protein [K05290]
- ARB_01390: hypothetical protein [K05291]
- ARB_05325: hypothetical protein [K05292]
- ARB_00222: Pig-U [K05293]

This pathway is Glycosylphosphatidylinositol (GPI)-anchor biosynthesis - Trichophyton benhamiae.
KEGG pathway abe00563
Class: Metabolism > Glycan biosynthesis and metabolism
